Threonine and Lysine Metabolism in Mediterranea massiliensis Marseille P2645
Subsystem of EMBL GEMs Mediterranea massiliensis Marseille P2645, a genome-scale metabolic model of Mediterranea massiliensis Marseille P2645. It holds 12 reactions and 10 genes.
The model file names no subsystems; reactions are grouped by the subsystem or pathway that their identifiers have in BiGG, VMH, KEGG or MetaCyc, so a group may be only a fragment of its pathway.

- L-Aspartate + ATP <=> 4-Phospho-L-aspartate + ADP in the cytosol. Aspartate kinase (EC 2.7.2.4), encoded by BQ7483_RS07090 or thrA.
- L-Aspartate 4-semialdehyde + Nicotinamide adenine dinucleotide phosphate + Phosphate <=> 4-Phospho-L-aspartate + H+ + Nicotinamide adenine dinucleotide phosphate - reduced in the cytosol. Aspartate-semialdehyde dehydrogenase (EC 1.2.1.11), encoded by BQ7483_RS16830.
- L-Allo-threonine + Nicotinamide adenine dinucleotide phosphate <=> L-2-Amino-3-oxobutanoate + H+ + Nicotinamide adenine dinucleotide phosphate - reduced in the cytosol. L-allo-threonine dehydrogenase (EC 1.1.1.381), encoded by BQ7483_RS05830.
- L-Homoserine + Nicotinamide adenine dinucleotide phosphate <=> L-Aspartate 4-semialdehyde + H+ + Nicotinamide adenine dinucleotide phosphate - reduced in the cytosol. Homoserine dehydrogenase (NADPH) (EC 1.1.1.3), encoded by thrA.
- L-Aspartate 4-semialdehyde + Pyruvate => 2,3-Dihydrodipicolinate + H+ + 2 H2O in the cytosol. Dihydrodipicolinate synthase, encoded by dapA.
- ATP + L-Homoserine => ADP + H+ + O-Phospho-L-homoserine in the cytosol. Homoserine kinase (EC 2.7.1.39), no gene assigned.
- H2O + O-Phospho-L-homoserine => Phosphate + L-Threonine in the cytosol. Threonine synthase (EC 4.2.3.1), encoded by thrC.
- H2O + N-Succinyl-LL-2,6-diaminoheptanedioate => LL-2,6-Diaminoheptanedioate + Succinate in the cytosol. Succinyl-diaminopimelate desuccinylase (EC 3.5.1.18), encoded by BQ7483_RS16590.
- LL-2,6-Diaminoheptanedioate <=> Meso-2,6-Diaminoheptanedioate in the cytosol. Diaminopimelate epimerase (EC 5.1.1.7), encoded by dapF.
- Meso-2,6-Diaminoheptanedioate + H+ => CO2 + L-Lysine in the cytosol. Diaminopimelate decarboxylase (EC 4.1.1.20), encoded by lysA.
- 2-Oxoglutarate + N-Succinyl-LL-2,6-diaminoheptanedioate <=> L-Glutamate + N-Succinyl-2-L-amino-6-oxoheptanedioate in the cytosol. Succinyldiaminopimelate transaminase (EC 2.6.1.17), encoded by BQ7483_RS01070.
- H2O + Succinyl-CoA + 2,3,4,5-Tetrahydrodipicolinate => Coenzyme A + N-Succinyl-2-L-amino-6-oxoheptanedioate in the cytosol. Tetrahydrodipicolinate succinylase (EC 2.3.1.117), no gene assigned.

Genes: BQ7483_RS16830, BQ7483_RS07090, thrA, BQ7483_RS05830, lysA, dapF, dapA, BQ7483_RS16590, BQ7483_RS01070, thrC